A KEGG organism pathway
Organism: Devosia oryziradicis (Prokaryotes > Bacteria > Alphaproteobacteria > Devosia)
The steps and any description are KEGG's general ones. This genome's genes are matched to them by orthology.

Interactions and regulation (reference wiring, genes placed by orthology)
Orthophosphate is linked to JI749_17125 [phoR] (relation type not given).
JI749_17125 [phoR] activates phoB by phosphorylation.
JI749_16630 [tctE] activates JI749_16625 [tctD] by phosphorylation.
JI749_16625 [tctD] induces expression of JI749_05310 [tctA]/JI749_16640 [tctA], JI749_05305 [tctB]/JI749_16645 [tctB] and JI749_05300 [tctC]/JI749_16650 [tctC].
JI749_02515 [glnD] activates JI749_12075 [glnB].
JI749_12075 [glnB] activates JI749_11500 [glnL].
JI749_11500 [glnL] activates ntrC by phosphorylation.
ntrC induces expression of glnA/JI749_17150 [glnA].
Nitrogen is linked to JI749_11500 [glnL] and JI749_11465 [ntrY] (relation type not given).
JI749_11465 [ntrY] activates JI749_11460 [ntrX] by phosphorylation.
Succinate/(S)-Malate/L-Aspartate is linked to JI749_05295 [dctB] (relation type not given).
JI749_05295 [dctB] activates JI749_05290 [dctD] by phosphorylation.
JI749_00940 [chvG] activates JI749_00945 [chvI] by phosphorylation.
The complex of JI749_04045 [cheA]/JI749_16990 [cheA] + JI749_00390 [mcp] group (JI749_00390 [mcp], JI749_03530 [mcp], JI749_04130 [mcp], JI749_16980 [mcp]) + JI749_04050 [cheW]/JI749_16975 [cheW]/JI749_16985 [cheW] activates JI749_04040 [cheY] group (JI749_04040 [cheY], JI749_04100 [cheY], JI749_06240 [cheY], JI749_16430 [cheY], JI749_16995 [cheY]) and JI749_04095 [cheB]/JI749_16965 [cheB] by phosphorylation.
JI749_04095 [cheB]/JI749_16965 [cheB] inhibits JI749_00390 [mcp] group by demethylation.
JI749_04090 [cheR]/JI749_16970 [cheR] activates JI749_00390 [mcp] group by methylation.
JI749_15165 [divJ] activates JI749_11795 [pleD] and JI749_11800 [divK] by phosphorylation.
JI749_11800 [divK] activates JI749_14635 [pleC]/JI749_14900 [pleC].
JI749_11800 [divK] indirectly inhibits JI749_09825 [cckA].
JI749_09825 [cckA] activates JI749_06235 [chpT] by phosphorylation.
JI749_06235 [chpT] inhibits JI749_05250 [cpdR] by phosphorylation.
JI749_06235 [chpT] activates JI749_06260 [ctrA] by phosphorylation.
JI749_14635 [pleC]/JI749_14900 [pleC] activates JI749_11795 [pleD] by phosphorylation.
JI749_11795 [pleD] is linked to 3',5'-Cyclic diGMP (relation type not given).
Oxygen is linked to JI749_00745 [fixL] (relation type not given).
JI749_00745 [fixL] activates JI749_00750 [fixJ] by phosphorylation.
JI749_00750 [fixJ] induces expression of JI749_00760 [fixK].
JI749_17005 [rpfG] acts indirectly on rpoN.
JI749_01960 [regB] activates JI749_01955 [regA] by phosphorylation.
JI749_01955 [regA] induces expression of JI749_00005 [CYC], petA, JI749_07540 [CYTB], JI749_07545 [CYC1], ccoN, ccoO, JI749_00710 [ccoQ], ccoP, JI749_15460 [cydA], cydB and cydX.

Genes
JI749_17125: two-component sensor histidine kinase [K07636; EC 2.7.13.3]
phoB (JI749_08045): phosphate regulon transcriptional regulator PhoB [K07657]
JI749_08070: substrate-binding domain-containing protein [K02040]
JI749_14925: Do family serine endopeptidase [K04771; EC 3.4.21.107]
JI749_09660: hypothetical protein [K02406]
JI749_09665: hypothetical protein [K02406]
motA (JI749_06615): flagellar motor stator protein MotA [K02556]
JI749_16630: extracellular solute-binding protein [K07649; EC 2.7.13.3]
JI749_16625: response regulator transcription factor [K07774]
JI749_05310: tripartite tricarboxylate transporter permease [K07793]
JI749_16640: tripartite tricarboxylate transporter permease [K07793]
JI749_05305: tripartite tricarboxylate transporter TctB family protein [K07794]
JI749_16645: tripartite tricarboxylate transporter TctB family protein [K07794]
JI749_05300: tripartite tricarboxylate transporter substrate binding protein BugD [K07795]
JI749_16650: tripartite tricarboxylate transporter substrate binding protein [K07795]
JI749_13240: COX15/CtaA family protein [K02259; EC 1.17.99.9]
dnaA (JI749_02025): chromosomal replication initiator protein DnaA [K02313]
JI749_00940: sensor histidine kinase [K14980; EC 2.7.13.3]
JI749_00945: response regulator transcription factor [K14981]
JI749_00070: Flp family type IVb pilin [K02651]
JI749_04555: Flp family type IVb pilin [K02651]
cpaB (JI749_00060): Flp pilus assembly protein CpaB [K02279]
JI749_00055: type II and III secretion system protein family protein [K02280]
JI749_00050: AAA family ATPase [K02282]
JI749_00045: CpaF family protein [K02283; EC 7.4.2.8]
JI749_00040: type II secretion system F family protein [K12510]
JI749_00035: type II secretion system F family protein [K12511]
JI749_02515: [protein-PII] uridylyltransferase [K00990; EC 2.7.7.59]
JI749_12075: P-II family nitrogen regulator [K04751]
JI749_11500: PAS domain-containing protein [K07708; EC 2.7.13.3]
ntrC (JI749_11495): nitrogen regulation protein NR(I) [K07712]
glnA (JI749_12080): type I glutamate--ammonia ligase [K01915; EC 6.3.1.2]
JI749_17150: glutamine synthetase [K01915; EC 6.3.1.2]
JI749_11465: PAS domain-containing sensor histidine kinase [K13598; EC 2.7.13.3]
JI749_11460: sigma-54-dependent Fis family transcriptional regulator [K13599]
JI749_05440: acetyl-CoA C-acetyltransferase [K00626; EC 2.3.1.9]
JI749_05645: thiolase family protein [K00626; EC 2.3.1.9]
JI749_05295: sensor histidine kinase [K10125; EC 2.7.13.3]
JI749_05290: sigma-54-dependent Fis family transcriptional regulator [K10126]
rpoN (JI749_01570): RNA polymerase factor sigma-54 [K03092]
JI749_04090: protein-glutamate O-methyltransferase CheR [K00575; EC 2.1.1.80]
JI749_16970: protein-glutamate O-methyltransferase [K00575; EC 2.1.1.80]
JI749_00390: PAS domain-containing protein [K03406]
JI749_03530: Cache 3/Cache 2 fusion domain-containing protein [K03406]
JI749_04130: PAS domain S-box protein [K03406]
JI749_16980: MCP four helix bundle domain-containing protein [K03406]
JI749_04050: purine-binding chemotaxis protein CheW [K03408]
JI749_16975: chemotaxis protein CheW [K03408]
JI749_16985: chemotaxis protein CheW [K03408]
JI749_04045: chemotaxis protein CheA [K03407; EC 2.7.13.3]
JI749_16990: chemotaxis protein CheA [K03407; EC 2.7.13.3]
JI749_04040: response regulator [K03413]
JI749_04100: response regulator [K03413]
JI749_06240: response regulator [K03413]
JI749_16430: response regulator [K03413]
JI749_16995: response regulator [K03413]
JI749_04095: chemotaxis response regulator protein-glutamate methylesterase [K03412; EC 3.1.1.61, 3.5.1.44]
JI749_16965: chemotaxis response regulator protein-glutamate methylesterase [K03412; EC 3.1.1.61, 3.5.1.44]
JI749_14635: HAMP domain-containing histidine kinase [K07716; EC 2.7.13.3]
JI749_14900: hypothetical protein [K07716; EC 2.7.13.3]
JI749_11795: PleD family two-component system response regulator [K02488; EC 2.7.7.65]
JI749_15165: PAS domain-containing sensor histidine kinase [K11357; EC 2.7.13.3]
JI749_11800: response regulator [K11443]
JI749_09825: response regulator [K13587; EC 2.7.13.3]
JI749_06235: histidine phosphotransferase [K13588]
JI749_06260: response regulator transcription factor [K13584]
JI749_05250: response regulator [K13589]
JI749_05065: TRAP transporter substrate-binding protein [K11688]
JI749_05680: TRAP transporter substrate-binding protein [K11688]
JI749_06885: TRAP transporter substrate-binding protein [K11688]
JI749_05050: TRAP transporter small permease subunit [K11689]
JI749_05670: TRAP transporter small permease [K11689]
JI749_06890: TRAP transporter small permease [K11689]
JI749_05055: TRAP transporter large permease subunit [K11690]
JI749_05675: TRAP transporter large permease [K11690]
JI749_06895: TRAP transporter large permease [K11690]
JI749_00745: PAS domain S-box protein [K14986; EC 2.7.13.3]
JI749_00750: response regulator transcription factor FixJ [K14987]
JI749_00760: helix-turn-helix domain-containing protein [K15861]
JI749_06375: sigma-54-dependent Fis family transcriptional regulator [K10943]
JI749_17005: response regulator [K13815]
JI749_01960: ActS/PrrB/RegB family redox-sensitive histidine kinase [K15011; EC 2.7.13.3]
JI749_01955: ActR/PrrA/RegA family redox response regulator transcription factor [K15012]
petA (JI749_07535): ubiquinol-cytochrome c reductase iron-sulfur subunit [K00411; EC 7.1.1.8]
JI749_07540: cytochrome b N-terminal domain-containing protein [K00412]
JI749_07545: cytochrome c1 [K00413]
JI749_00005: cytochrome c family protein [K08738]
ccoN (JI749_00720): cytochrome-c oxidase, cbb3-type subunit I [K00404; EC 7.1.1.9]
ccoO (JI749_00715): cytochrome-c oxidase, cbb3-type subunit II [K00405]
JI749_00710: cbb3-type cytochrome c oxidase subunit 3 [K00407]
ccoP (JI749_00705): cytochrome-c oxidase, cbb3-type subunit III [K00406]
JI749_15460: cytochrome ubiquinol oxidase subunit I [K00425; EC 7.1.1.7]
cydB (JI749_15455): cytochrome d ubiquinol oxidase subunit II [K00426; EC 7.1.1.7]
cydX (JI749_15450): cytochrome bd-I oxidase subunit CydX [K00424; EC 7.1.1.7]
JI749_12895: TolC family outer membrane protein [K12340]
JI749_13260: polysaccharide export protein [K01991]
JI749_13255: GumC family protein [K16692; EC 2.7.10.3]
wecB (JI749_05750): UDP-N-acetylglucosamine 2-epimerase (non-hydrolyzing) [K01791; EC 5.1.3.14]
wecC (JI749_05745): UDP-N-acetyl-D-mannosamine dehydrogenase [K02472; EC 1.1.1.336]

Name of this pathway: Two-component system - Devosia oryziradicis
KEGG pathway doy02020
Class: Environmental Information Processing > Signal transduction

Two-component signal transduction systems enable bacteria to sense, respond, and adapt to changes in their environment or in their intracellular state. Each two-component system consists of a sensor protein-histidine kinase (HK) and a response regulator (RR). In the prototypical two-component pathway, the sensor HK phosphorylates its own conserved His residue in response to a signal(s) in the environment. Subsequently, the phosphoryl group of HK is transferred onto a specific Asp residue on the RR. The activated RR can then effect changes in cellular physiology, often by regulating gene expression. Two-component pathways thus often enable cells to sense and respond to stimuli by inducing changes in transcription.
